Cofactor and Prosthetic Group Biosynthesis in Asticcacaulis benevestitus DSM 16100 ATCC BAA 896
Subsystem of EMBL GEMs Asticcacaulis benevestitus DSM 16100 ATCC BAA 896, a genome-scale metabolic model of Asticcacaulis benevestitus DSM 16100 ATCC BAA 896. It holds 118 reactions and 100 genes.
The model file names no subsystems; reactions are grouped by the subsystem or pathway that their identifiers have in BiGG, VMH, KEGG or MetaCyc, so a group may be only a fragment of its pathway.

1. 4-amino-4-deoxychorismate synthase, EC 2.6.1.85
   Chorismate + L-Glutamine -> 4-amino-4-deoxychorismate + L-Glutamate  (cytosol)
   Genes: WP_018080207.1 and WP_018081736.1

2. 4-aminobenzoate synthase, EC 4.1.3.38
   4-amino-4-deoxychorismate -> 4-Aminobenzoate + H+ + Pyruvate  (cytosol)
   Genes: WP_018080031.1

3. Dihydropteroate synthase, EC 2.5.1.15
   4-Aminobenzoate + 6-hydroxymethyl-dihydropterin pyrophosphate -> Dihydropteroate + Diphosphate  (cytosol)
   Genes: WP_018080920.1

4. Dihydrofolate synthase, EC 6.3.2.17
   ATP + Dihydropteroate + L-Glutamate -> ADP + 7,8-Dihydrofolate + H+ + Phosphate  (cytosol)
   Genes: WP_018080648.1 or WP_018080920.1

5. Dihydrofolate reductase, EC 1.5.1.3
   7,8-Dihydrofolate + H+ + NADPH <-> NADP+ + 5,6,7,8-Tetrahydrofolate  (cytosol)
   Genes: WP_018083083.1

6. Gamma-glutamylcysteine synthetase, EC 6.3.2.2
   ATP + L-Cysteine + L-Glutamate -> ADP + Gamma-L-Glutamyl-L-cysteine + H+ + Phosphate  (cytosol)

7. Glutathione synthetase, EC 6.3.2.3
   ATP + Gamma-L-Glutamyl-L-cysteine + Glycine -> ADP + Reduced glutathione + H+ + Phosphate  (cytosol)
   Genes: WP_018080770.1

8. Formaldehyde glutathione ligase (spontaneous), EC 4.4.1.22
   Formaldehyde + Reduced glutathione <-> Hydroxymethylglutathione  (cytosol)
   Genes: none (spontaneous)

9. Formaldehyde dehydrogenase, EC 1.1.1, 1.1.1.284
   Hydroxymethylglutathione + NAD+ <-> S-Formylglutathione + H+ + NADH  (cytosol)
   Genes: WP_018084000.1

10. S-Formylglutathione hydralase, EC 3.1.2.12
   S-Formylglutathione + H2O -> Formate + Reduced glutathione + H+  (cytosol)
   Genes: WP_018082573.1

11. Glutathione oxidoreductase, EC 1.8.1.7
   Oxidized glutathione + H+ + NADPH <-> 2 Reduced glutathione + NADP+  (cytosol)
   Genes: WP_018081905.1

12. Glutamyl-tRNA synthetase, EC 6.1.1.24
   ATP + L-Glutamate + TRNA (Glu) -> AMP + L-Glutamyl-tRNA(Glu) + Diphosphate  (cytosol)
   Genes: WP_018079929.1 or WP_018080212.1 or WP_018082062.1

13. Glutamyl-tRNA reductase, EC 1.2.1.70
   L-Glutamyl-tRNA(Glu) + H+ + NADPH -> L-Glutamate 1-semialdehyde + NADP+ + TRNA (Glu)  (cytosol)

14. Glutamate-1-semialdehyde aminotransferase, EC 5.4.3.8
   L-Glutamate 1-semialdehyde <-> 5-Amino-4-oxopentanoate  (cytosol)
   Genes: WP_018079836.1

15. Porphobilinogen synthase, EC 4.2.1.24
   2 5-Amino-4-oxopentanoate -> H+ + 2 H2O + Porphobilinogen  (cytosol)
   Genes: WP_018080267.1

16. Hydroxymethylbilane synthase, EC 4.3.1.8
   H2O + 4 Porphobilinogen -> Hydroxymethylbilane + 4 Ammonium  (cytosol)
   Genes: WP_018081401.1

17. Uroporphyrinogen-III synthase, EC 4.2.1.75
   Hydroxymethylbilane -> H2O + Uroporphyrinogen III  (cytosol)

18. Uroporphyrinogen methyltransferase, EC 2.1.1.107
   2 S-Adenosyl-L-methionine + Uroporphyrinogen III -> 2 S-Adenosyl-L-homocysteine + Dihydrosirohydrochlorin + H+  (cytosol)
   Genes: WP_018080455.1

19. Sirohydrochlorin dehydrogenase (NAD), EC 1.3.1.76
   Dihydrosirohydrochlorin + NAD+ -> H+ + NADH + Sirohydrochlorin  (cytosol)
   Genes: WP_018080455.1

20. Sirohydrochlorin ferrochelatase, EC 4.99.1.4
   Fe2+ + Sirohydrochlorin -> 3 H+ + Siroheme  (cytosol)
   Genes: WP_018080455.1

21. Uroporphyrinogen decarboxylase (uroporphyrinogen III), EC 4.1.1.37
   4 H+ + Uroporphyrinogen III -> 4 CO2 + Coproporphyrinogen III  (cytosol)
   Genes: WP_026172610.1

22. Coproporphyrinogen oxidase (O2 required), EC 1.3.3.3
   Coproporphyrinogen III + 2 H+ + O2 -> 2 CO2 + 2 H2O + Protoporphyrinogen IX  (cytosol)
   Genes: WP_018082093.1

23. Protoporphyrinogen oxidase (aerobic), EC 1.3.3.4
   1.5 O2 + Protoporphyrinogen IX -> 3 H2O + Protoporphyrin  (cytosol)
   Genes: WP_018080702.1 or WP_018081680.1

24. Ferrochelatase, EC 4.99.1.1
   Fe2+ + Protoporphyrin -> 2 H+ + Protoheme  (cytosol)
   Genes: WP_018080701.1

25. Heme O synthase, EC 2.5.1.-
   Farnesyl diphosphate + H2O + Protoheme -> Heme O + Diphosphate  (cytosol)
   Genes: WP_018081835.1

26. Oxygen Independent coproporphyrinogen-III oxidase, EC 1.3.99.22
   2 S-Adenosyl-L-methionine + Coproporphyrinogen III -> 2 CO2 + 2 5'-Deoxyadenosine + 2 L-Methionine + Protoporphyrinogen IX  (cytosol)
   Genes: WP_018082092.1 or WP_018082925.1

27. 5'-deoxyadenosine nuclosidase
   5'-Deoxyadenosine + H2O -> 5'-deoxyribose + Adenine  (cytosol)

28. O-Phospho-4-hydroxy-L-threonine:2-oxoglutarate aminotransferase, EC 2.6.1.52
   L-Glutamate + 2-Oxo-3-hydroxy-4-phosphobutanoate <-> 2-Oxoglutarate + O-Phospho-4-hydroxy-L-threonine  (cytosol)

29. 4-Hydroxy-L-threonine synthase, EC 4.2.3.1
   H2O + O-Phospho-4-hydroxy-L-threonine -> 4-Hydroxy-L-threonine + Phosphate  (cytosol)
   Genes: WP_018080446.1

30. Pyridoxine 5'-phosphate synthase
   1-deoxy-D-xylulose 5-phosphate + NAD+ + O-Phospho-4-hydroxy-L-threonine -> CO2 + H+ + 2 H2O + NADH + Pyridoxine 5'-phosphate + Phosphate  (cytosol)
   Genes: WP_018080035.1 and WP_018080282.1

31. Pyridoxine 5'-phosphate oxidase, EC 1.4.3.5
   O2 + Pyridoxine 5'-phosphate -> Hydrogen peroxide + Pyridoxal 5'-phosphate  (cytosol)
   Genes: WP_018081809.1

32. D-alanine transaminase
   D-Alanine + Pyridoxal 5'-phosphate -> Pyridoxamine 5'-phosphate + Pyruvate  (cytosol)
   Genes: WP_018080263.1

33. Pyridoxamine 5'-phosphate oxidase, EC 1.4.3.5
   H2O + O2 + Pyridoxamine 5'-phosphate -> Hydrogen peroxide + Ammonium + Pyridoxal 5'-phosphate  (cytosol)
   Genes: WP_018081809.1

34. Alanine transaminase
   L-Alanine + Pyridoxal 5'-phosphate -> Pyridoxamine 5'-phosphate + Pyruvate  (cytosol)
   Genes: WP_018080263.1

35. S-adenosylmethione:2-demethylmenaquinone methyltransferase
   2-Demethylmenaquinone 8 + S-Adenosyl-L-methionine -> S-Adenosyl-L-homocysteine + H+ + Menaquinone 8  (cytosol)
   Genes: WP_018080587.1

36. L-aspartate oxidase
   L-Aspartate + Menaquinone 8 -> H+ + Iminoaspartate + Menaquinol 8  (cytosol)
   Genes: WP_018081210.1

37. Quinolinate synthase, EC 2.5.1.72
   Dihydroxyacetone phosphate + Iminoaspartate -> 2 H2O + Phosphate + Quinolinate  (cytosol)
   Genes: WP_018081209.1

38. Nicotinate-nucleotide diphosphorylase (carboxylating), EC 2.4.2.19
   2 H+ + 5-Phospho-alpha-D-ribose 1-diphosphate + Quinolinate -> CO2 + Nicotinate D-ribonucleotide + Diphosphate  (cytosol)
   Genes: WP_018081211.1

39. 4-amino-2-methyl-5-phosphomethylpyrimidine synthetase
   5-amino-1-(5-phospho-D-ribosyl)imidazole + H2O -> 4-Amino-2-methyl-5-phosphomethylpyrimidine + 2 Formate + 4 H+  (cytosol)
   Genes: WP_018079691.1

40. Phosphomethylpyrimidine kinase, EC 2.7.4.7
   4-Amino-2-methyl-5-phosphomethylpyrimidine + ATP -> 2-Methyl-4-amino-5-hydroxymethylpyrimidine diphosphate + ADP  (cytosol)
   Genes: WP_018080898.1

41. Thiamine-phosphate diphosphorylase, EC 2.5.1.3
   2-Methyl-4-amino-5-hydroxymethylpyrimidine diphosphate + 4-Methyl-5-(2-phosphoethyl)-thiazole + H+ -> Diphosphate + Thiamin monophosphate  (cytosol)
   Genes: WP_018080829.1 or WP_018080898.1

42. Thiamine-phosphate kinase, EC 2.7.4.16
   ATP + Thiamin monophosphate -> ADP + Thiamine diphosphate  (cytosol)
   Genes: WP_018080256.1

43. 4-amino-2-methyl-5-phosphomethylpyrimidine synthetase
   5-amino-1-(5-phospho-D-ribosyl)imidazole + H2O + NAD+ -> 4-Amino-2-methyl-5-phosphomethylpyrimidine + 2 Formate + 3 H+ + NADH  (cytosol)
   Genes: WP_018079691.1

44. Aspartate 1-decarboxylase, EC 4.1.1.15
   L-Aspartate + H+ -> Beta-Alanine + CO2  (cytosol)
   Genes: WP_018081751.1

45. Pantothenate synthase, EC 6.3.2.1
   Beta-Alanine + ATP + (R)-Pantoate -> AMP + H+ + (R)-Pantothenate + Diphosphate  (cytosol)
   Genes: WP_085931892.1

46. Pantothenate kinase, EC 2.7.1.33
   ATP + (R)-Pantothenate -> D-4'-Phosphopantothenate + ADP + H+  (cytosol)
   Genes: WP_018080130.1

47. Phosphopantothenate-cysteine ligase, EC 6.3.2.5
   D-4'-Phosphopantothenate + CTP + L-Cysteine -> N-((R)-4-Phosphopantothenoyl)-L-cysteine + CMP + H+ + Diphosphate  (cytosol)
   Genes: WP_018080590.1

48. Phosphopantothenoylcysteine decarboxylase, EC 4.1.1.36
   N-((R)-4-Phosphopantothenoyl)-L-cysteine + H+ -> CO2 + Pantetheine 4'-phosphate  (cytosol)
   Genes: WP_018080590.1

49. Pantetheine-phosphate adenylyltransferase, EC 2.7.7.3
   ATP + H+ + Pantetheine 4'-phosphate -> Dephospho-CoA + Diphosphate  (cytosol)
   Genes: WP_018079983.1

50. Dephospho-CoA kinase, EC 2.7.1.24
   ATP + Dephospho-CoA -> ADP + CoA + H+  (cytosol)
   Genes: WP_018080696.1

51. L-aspartate oxidase
   L-Aspartate + Ubiquinone-8 -> H+ + Iminoaspartate + Ubiquinol-8  (cytosol)
   Genes: WP_018081210.1

52. L-aspartate oxidase, EC 1.5.99
   L-Aspartate + Fumarate -> H+ + Iminoaspartate + Succinate  (cytosol)
   Genes: WP_018081210.1

53. L-aspartate oxidase, EC 1.4.3.16
   L-Aspartate + O2 -> H+ + Hydrogen peroxide + Iminoaspartate  (cytosol)
   Genes: WP_018081210.1

54. Biotin synthase (ala-L producing)
   L-Cysteine + Dethiobiotin -> L-Alanine + Biotin + 2 H+  (cytosol)
   Genes: WP_018081734.1

55. Biotin synthase, EC 2.8.1.6
   Dethiobiotin + 2 Sulfur <-> Biotin + Hydrogen sulfide  (cytosol)

56. Biotin synthase, EC 2.8.1.6
   S-Adenosyl-L-methionine + Dethiobiotin + Sulfur -> Biotin + 5'-Deoxyadenosine + H+ + L-Methionine  (cytosol)
   Genes: WP_018081734.1

57. 3,4-Dihydroxy-2-butanone-4-phosphate synthase, EC 4.1.99.12
   D-Ribulose 5-phosphate -> 3,4-dihydroxy-2-butanone 4-phosphate + Formate + H+  (cytosol)
   Genes: WP_018080259.1

58. Riboflavin synthase, EC 2.5.1.78
   4-(1-D-Ribitylamino)-5-aminouracil + 3,4-dihydroxy-2-butanone 4-phosphate -> 6,7-Dimethyl-8-(1-D-ribityl)lumazine + 2 H2O + Phosphate  (cytosol)

59. Riboflavin synthase, EC 2.5.1.9
   2 6,7-Dimethyl-8-(1-D-ribityl)lumazine -> 4-(1-D-Ribitylamino)-5-aminouracil + Riboflavin  (cytosol)
   Genes: WP_018080258.1 or WP_026172550.1

60. Riboflavin kinase, EC 2.7.1.26
   ATP + Riboflavin -> ADP + FMN + H+  (cytosol)
   Genes: WP_018083160.1

61. FMN adenylyltransferase, EC 2.7.7.2
   ATP + FMN + H+ -> FAD + Diphosphate  (cytosol)
   Genes: WP_018083160.1

62. FMN reductase, EC 1.5.1.42
   FMN + H+ + NADH -> Reduced FMN + NAD+  (cytosol)
   Genes: WP_018082208.1 or WP_018082805.1

63. FMN reductase, EC 1.5.1.39
   FMN + H+ + NADPH -> Reduced FMN + NADP+  (cytosol)
   Genes: WP_018082208.1

64. 1,4-dihydroxy-2-napthoyl-CoA synthase
   H+ + O-Succinylbenzoyl-CoA -> 1,4-dihydroxy-2-napthoyl-CoA + H2O  (cytosol)

65. 1,4-dihydroxy-2-napthoyl-CoA thioesterase
   1,4-dihydroxy-2-napthoyl-CoA + H2O -> CoA + 1,4-Dihydroxy-2-naphthoate + H+  (cytosol)
   Genes: WP_018081026.1

66. 1,4-dihydroxy-2-naphthoate octaprenyltransferase, EC 2.5.1.74
   1,4-Dihydroxy-2-naphthoate + H+ + All-trans-Octaprenyl diphosphate -> 2-Demethylmenaquinol 8 + CO2 + Diphosphate  (cytosol)

67. S-adenosylmethione:2-demthylmenaquinole methyltransferase (menaquinone 8), EC 2.1.1.163
   2-Demethylmenaquinol 8 + S-Adenosyl-L-methionine -> S-Adenosyl-L-homocysteine + H+ + Menaquinol 8  (cytosol)
   Genes: WP_018080587.1 or WP_018080958.1

68. 1-Deoxy-D-xylulose kinase, EC 2.7.1
   ATP + 1-deoxy-D-xylulose -> ADP + 1-deoxy-D-xylulose 5-phosphate + H+  (cytosol)

69. 1-deoxy-D-xylulose reductoisomerase, EC 1.1.1.267
   1-deoxy-D-xylulose 5-phosphate + H+ + NADPH -> 2-C-methyl-D-erythritol 4-phosphate + NADP+  (cytosol)
   Genes: WP_018080222.1

70. 2-C-methyl-D-erythritol 4-phosphate cytidylyltransferase, EC 2.7.7.60
   2-C-methyl-D-erythritol 4-phosphate + CTP + H+ -> 4-(cytidine 5'-diphospho)-2-C-methyl-D-erythritol + Diphosphate  (cytosol)

71. 4-(cytidine 5'-diphospho)-2-C-methyl-D-erythritol kinase, EC 2.7.1.148
   4-(cytidine 5'-diphospho)-2-C-methyl-D-erythritol + ATP -> 2-phospho-4-(cytidine 5'-diphospho)-2-C-methyl-D-erythritol + ADP + H+  (cytosol)
   Genes: WP_026172500.1

72. 2-C-methyl-D-erythritol 2,4-cyclodiphosphate synthase, EC 4.6.1.12
   2-phospho-4-(cytidine 5'-diphospho)-2-C-methyl-D-erythritol -> 2-C-methyl-D-erythritol 2,4-cyclodiphosphate + CMP  (cytosol)
   Genes: WP_018080174.1

73. 2C-methyl-D-erythritol 2,4 cyclodiphosphate dehydratase
   2-C-methyl-D-erythritol 2,4-cyclodiphosphate + NADH -> 1-hydroxy-2-methyl-2-(E)-butenyl 4-diphosphate + H2O + NAD+  (cytosol)
   Genes: WP_018081081.1

74. 1-hydroxy-2-methyl-2-(E)-butenyl 4-diphosphate reductase (dmpp), EC 1.17.1.2
   H+ + 1-hydroxy-2-methyl-2-(E)-butenyl 4-diphosphate + NADH -> Dimethylallyl diphosphate + H2O + NAD+  (cytosol)
   Genes: WP_018080637.1 or WP_018082135.1

75. Dimethylallyltranstransferase, EC 2.5.1.1
   Dimethylallyl diphosphate + Isopentenyl diphosphate -> Geranyl diphosphate + Diphosphate  (cytosol)
   Genes: WP_018081226.1 or WP_018082068.1

76. Geranyltranstransferase, EC 2.5.1.10
   Geranyl diphosphate + Isopentenyl diphosphate -> Farnesyl diphosphate + Diphosphate  (cytosol)
   Genes: WP_018081226.1 or WP_018082068.1

77. Octaprenyl pyrophosphate synthase, EC 2.5.1.90
   Farnesyl diphosphate + 5 Isopentenyl diphosphate -> All-trans-Octaprenyl diphosphate + 5 Diphosphate  (cytosol)
   Genes: WP_018081226.1

78. Hydroxybenzoate octaprenyltransferase, EC 2.5.1.39
   4-Hydroxybenzoate + All-trans-Octaprenyl diphosphate -> 3-Octaprenyl-4-hydroxybenzoate + Diphosphate  (cytosol)
   Genes: WP_018083193.1

79. Octaprenyl-hydroxybenzoate decarboxylase, EC 4.1.1.98
   3-Octaprenyl-4-hydroxybenzoate + H+ -> 2-Octaprenylphenol + CO2  (cytosol)
   Genes: WP_018081182.1 or WP_018083187.1 or (WP_018081182.1 and WP_018083187.1)

80. 2-Octaprenylphenol hydroxylase
   2-Octaprenylphenol + 0.5 O2 -> 2-Octaprenyl-6-hydroxyphenol  (cytosol)
   Genes: WP_018080588.1

81. Undecaprenyl diphosphate synthase, EC 2.5.1, 2.5.1.31, 2.5.1.
   Farnesyl diphosphate + 8 Isopentenyl diphosphate -> 8 Diphosphate + Undecaprenyl diphosphate  (cytosol)
   Genes: WP_018080224.1

82. 1-hydroxy-2-methyl-2-(E)-butenyl 4-diphosphate reductase (ipdp), EC 1.17.1.2
   H+ + 1-hydroxy-2-methyl-2-(E)-butenyl 4-diphosphate + NADH -> H2O + Isopentenyl diphosphate + NAD+  (cytosol)
   Genes: WP_018080637.1 or WP_018082135.1

83. Thiazole phosphate synthesis
   ATP + Dehydroglycine + 1-deoxy-D-xylulose 5-phosphate + H+ + IscS with bound sulfur + NADPH -> 4-Methyl-5-(2-phosphoethyl)-thiazole + AMP + CO2 + 2 H2O + IscS sulfur acceptor protein + NADP+ + Diphosphate  (cytosol)
   Genes: WP_018080082.1 and WP_018080829.1 and WP_018081386.1 and WP_085931776.1

84. ISC Cysteine desulfuration
   L-Cysteine + IscS sulfur acceptor protein -> L-Alanine + IscS with bound sulfur  (cytosol)
   Genes: WP_018080082.1

85. Erythrose 4-phosphate dehydrogenase, EC 1.2.1.72
   D-Erythrose 4-phosphate + H2O + NAD+ <-> 4-Phospho-D-erythronate + 2 H+ + NADH  (cytosol)
   Genes: WP_018081285.1

86. Erythronate 4-phosphate (4per) dehydrogenase, EC 1.1.1.290
   4-Phospho-D-erythronate + NAD+ <-> H+ + NADH + 2-Oxo-3-hydroxy-4-phosphobutanoate  (cytosol)

87. GDP diphosphokinase, EC 2.7.6.5
   ATP + GDP -> AMP + H+ + Guanosine 3',5'-bis(diphosphate)  (cytosol)
   Genes: WP_018080285.1

88. Guanosine-3',5'-bis(diphosphate) 3'-diphosphatase, EC 3.1.7.2
   H2O + Guanosine 3',5'-bis(diphosphate) -> GDP + Diphosphate  (cytosol)
   Genes: WP_018080285.1

89. GTP cyclohydrolase I, EC 3.5.4.16
   GTP + H2O -> 2-Amino-4-hydroxy-6-(erythro-1,2,3-trihydroxypropyl)dihydropteridine triphosphate + Formate + H+  (cytosol)
   Genes: WP_018080886.1 or WP_026172478.1

90. Dihydroneopterin triphosphate pyrophosphatase, EC 3.6.1.67
   2-Amino-4-hydroxy-6-(erythro-1,2,3-trihydroxypropyl)dihydropteridine triphosphate + H2O -> Dihydroneopterin monophosphate + H+ + Diphosphate  (cytosol)
   Genes: WP_018079826.1 or WP_018080517.1 or WP_018080554.1 or WP_018081071.1 or WP_018081687.1 or WP_018083519.1

91. Dihydroneopterin monophosphate dephosphorylase, EC 3.6.1.-
   Dihydroneopterin monophosphate + H2O -> Dihydroneopterin + Phosphate  (cytosol)
   Genes: WP_018080517.1 or WP_018080554.1 or WP_018083667.1

92. Dihydroneopterin aldolase reversible, EC 4.1.2.25
   Dihydroneopterin <-> 6-hydroxymethyl dihydropterin + Glycolaldehyde  (cytosol)
   Genes: WP_018080616.1

93. 6-hydroxymethyl-dihydropterin pyrophosphokinase, EC 2.7.6.3
   6-hydroxymethyl dihydropterin + ATP -> 6-hydroxymethyl-dihydropterin pyrophosphate + AMP + H+  (cytosol)
   Genes: WP_018080292.1

94. GTP cyclohydrolase II (25drapp), EC 3.5.4.25
   GTP + 3 H2O -> 2,5-Diamino-6-(ribosylamino)-4-(3H)-pyrimidinone 5'-phosphate + Formate + 2 H+ + Diphosphate  (cytosol)
   Genes: WP_018080259.1

95. Diaminohydroxyphosphoribosylaminopryrimidine deaminase (25drapp), EC 3.5.4.26
   2,5-Diamino-6-(ribosylamino)-4-(3H)-pyrimidinone 5'-phosphate + H+ + H2O -> 5-Amino-6-(5'-phosphoribosylamino)uracil + Ammonium  (cytosol)
   Genes: WP_018080261.1 or WP_018081073.1

96. 5-amino-6-(5-phosphoribosylamino)uracil reductase, EC 1.1.1.193
   5-Amino-6-(5'-phosphoribosylamino)uracil + H+ + NADPH -> 5-Amino-6-(5'-phosphoribitylamino)uracil + NADP+  (cytosol)
   Genes: WP_018080261.1 or WP_018081073.1

97. Pyrimidine phosphatase, EC 3.1.3.-
   5-Amino-6-(5'-phosphoribitylamino)uracil + H2O -> 4-(1-D-Ribitylamino)-5-aminouracil + Phosphate  (cytosol)

98. GTP diphosphokinase, EC 2.7.6.5
   ATP + GTP -> AMP + Guanosine 3'-diphosphate 5'-triphosphate + H+  (cytosol)
   Genes: WP_018080285.1

99. Guanosine 3'-diphosphate 5'-triphosphate 3'-diphosphatase, EC 3.1.7.2
   Guanosine 3'-diphosphate 5'-triphosphate + H2O -> GTP + Diphosphate  (cytosol)
   Genes: WP_018080285.1

100. Hydroxymethylpyrimidine kinase (ATP), EC 2.7.1.49
   4-Amino-5-hydroxymethyl-2-methylpyrimidine + ATP -> 4-Amino-2-methyl-5-phosphomethylpyrimidine + ADP + H+  (cytosol)
   Genes: WP_018080898.1

101. Lipoyl(octanoyl) transferase
   H+ + Octanoyl-ACP (n-C8:0ACP) -> Acyl carrier protein + Octanoate (protein bound)  (cytosol)
   Genes: WP_018083851.1

102. Lipoate synthase
   [4Fe-4S] iron-sulfur cluster + 2 S-Adenosyl-L-methionine + H+ + NAD+ + Octanoate (protein bound) -> [2Fe-2S] iron-sulfur cluster + 2 5'-Deoxyadenosine + 2 Fe2+ + Lipoate (protein bound) + 2 L-Methionine + NADH  (cytosol)
   Genes: WP_018080179.1

103. Biotin synthase
   [2Fe-2S] iron-sulfur cluster + S-Adenosyl-L-methionine + Dethiobiotin -> [2Fe-1S] desulfurated iron-sulfur cluster + Biotin + 5'-Deoxyadenosine + H+ + L-Methionine  (cytosol)
   Genes: WP_018081734.1

104. SUF [2Fe-2S] regeneration
   [2Fe-1S] desulfurated iron-sulfur cluster + ATP + H2O + SufBCD scaffold complex + SufSE with bound sulfur -> ADP + 5 H+ + Phosphate + SufBCD with bound [2Fe-2S] cluster + SufSE sulfur acceptor complex  (cytosol)
   Genes: WP_018080083.1 and WP_018080085.1 and WP_018080086.1 and WP_018080087.1 and WP_018081998.1

105. SUF [2Fe-2S] Synthesis II
   ATP + FADH2 + 2 Fe2+ + H2O + SufBCD with bound [2Fe-2S] cluster + 2 SufSE with bound sulfur -> ADP + FAD + 7 H+ + Phosphate + SufBCD with two bound [2Fe-2S] clusters + 2 SufSE sulfur acceptor complex  (cytosol)

106. SUF [4Fe-4S] Reduction
   FADH2 + 2 H+ + SufBCD with two bound [2Fe-2S] clusters -> FAD + SufBCD with bound [4Fe-4S] cluster  (cytosol)
   Genes: WP_018080083.1 and WP_018080085.1 and WP_018080086.1

107. SUF [4Fe-4S] Transfer
   4 H+ + SufBCD with bound [4Fe-4S] cluster -> [4Fe-4S] iron-sulfur cluster + SufBCD scaffold complex  (cytosol)
   Genes: WP_018080083.1 and WP_018080085.1 and WP_018080086.1 and WP_018081892.1

108. SUF Cysteine desulfuration
   L-Cysteine + SufSE sulfur acceptor complex -> L-Alanine + SufSE with bound sulfur  (cytosol)
   Genes: WP_018080087.1 and WP_018081998.1

109. SUF [2Fe-2S] Transfer
   4 H+ + SufBCD with bound [2Fe-2S] cluster -> [2Fe-2S] iron-sulfur cluster + SufBCD scaffold complex  (cytosol)
   Genes: WP_018080083.1 and WP_018080085.1 and WP_018080086.1 and WP_018081892.1

110. 3-methyl-2-oxobutanoate hydroxymethyltransferase, EC 2.1.2.11
   3-Methyl-2-oxobutanoate + H2O + 5,10-Methylenetetrahydrofolate -> 2-Dehydropantoate + 5,6,7,8-Tetrahydrofolate  (cytosol)
   Genes: WP_018080009.1

111. 2-dehydropantoate 2-reductase, EC 1.1.1.169
   2-Dehydropantoate + H+ + NADPH -> NADP+ + (R)-Pantoate  (cytosol)
   Genes: WP_018081416.1

112. NAD diphosphatase, EC 3.6.1.9
   H2O + NAD+ -> AMP + 2 H+ + NMN  (cytosol)
   Genes: WP_018081005.1

113. Nicotinamide-nucleotide adenylyltransferase, EC 2.7.7.18
   ATP + H+ + NMN -> NAD+ + Diphosphate  (cytosol)
   Genes: WP_081606902.1

114. NAD kinase, EC 2.7.1.23
   ATP + NAD+ -> ADP + H+ + NADP+  (cytosol)
   Genes: WP_018081557.1

115. NAD nucleosidase, EC 3.5.1.-
   H2O + NAD+ -> ADPribose + H+ + Nicotinamide  (cytosol)

116. Nicotinamidase, EC 3.5.1.19
   H2O + Nicotinamide -> Nicotinate + Ammonium  (cytosol)
   Genes: WP_018082777.1

117. Nicotinic acid mononucleotide pyrophosphorylase, EC 6.3.4.21
   ATP + H2O + Nicotinate + 5-Phospho-alpha-D-ribose 1-diphosphate -> ADP + Nicotinate D-ribonucleotide + Phosphate + Diphosphate  (cytosol)
   Genes: WP_018079850.1

118. Tyrosine lyase, EC 4.1.99.19
   S-Adenosyl-L-methionine + NADPH + L-Tyrosine -> P-Cresol + 5'-Deoxyadenosine + Dehydroglycine + H+ + L-Methionine + NADP+  (cytosol)
   Genes: WP_018080063.1

Genes: WP_018080446.1, WP_018080031.1, WP_018080207.1, WP_018081736.1, WP_018080263.1, WP_018080587.1, WP_018080958.1, WP_018079691.1, WP_018080261.1, WP_018081073.1, WP_018081751.1, WP_018081210.1, WP_018081734.1, WP_026172500.1, WP_018082093.1, WP_018082092.1, WP_018082925.1, WP_018080259.1, WP_018083083.1, WP_018080648.1, WP_018080920.1, WP_018081026.1, WP_018080616.1, WP_018081226.1, WP_018082068.1, WP_018080637.1, WP_018082135.1, WP_018080517.1, WP_018080554.1, WP_018083667.1, WP_018079826.1, WP_018081071.1, WP_018081687.1, WP_018083519.1, WP_018080696.1, WP_018081416.1, WP_018080222.1, WP_018081285.1, WP_018084000.1, WP_018080701.1, WP_018083160.1, WP_018082208.1, WP_018082805.1, WP_018079836.1, WP_018080285.1, WP_018079929.1, WP_018080212.1, WP_018082062.1, WP_018081905.1, WP_018080770.1, WP_018080886.1, WP_026172478.1, WP_018083193.1, WP_018081835.1, WP_018081401.1, WP_018080898.1, WP_018080292.1, WP_018080082.1, WP_018083851.1, WP_018080179.1, WP_018081081.1, WP_018080174.1, WP_018080009.1, WP_018081005.1, WP_018081557.1, WP_018079850.1, WP_081606902.1, WP_018082777.1, WP_018081211.1, WP_018081182.1, WP_018083187.1, WP_018080588.1, WP_085931892.1, WP_018081809.1, WP_018080035.1, WP_018080282.1, WP_018080130.1, WP_018080267.1, WP_018080590.1, WP_018080702.1, WP_018081680.1, WP_018079983.1, WP_018081209.1, WP_018080258.1, WP_026172550.1, WP_018080083.1, WP_018080085.1, WP_018080086.1, WP_018080087.1, WP_018081998.1, WP_018081892.1, WP_018082573.1, WP_018080455.1, WP_018080829.1, WP_018081386.1, WP_085931776.1, WP_018080256.1, WP_018080063.1, WP_018080224.1, WP_026172610.1